One subsystem of AGORA2 Bacillus licheniformis ERR2230107, a genome-scale metabolic model of Bacillus licheniformis ERR2230107, version 2.01: 4 reactions and 4 genes.

reaction | equation | compartment | EC | gene rule | PMID
Dimethylallyltranstransferase | Dimethylallyl diphosphate + Isopentenyl diphosphate => Geranyl diphosphate + Diphosphate | cytosol | 2.5.1.1 | unknown genes and ERR2230107.contigs.RAST.CDS.2173 and unknown gene | -
Geranyltranstransferase | Geranyl diphosphate + Isopentenyl diphosphate => Farnesyl diphosphate + Diphosphate | cytosol | 2.5.1.10 | ERR2230107.contigs.RAST.CDS.2173 and unknown genes | -
Farnesyltranstransferase | Farnesyl diphosphate + Isopentenyl diphosphate => 2-trans,6-trans,10-trans-geranylgeranyl diphosphate(3-) + Diphosphate | cytosol | 2.5.1.29 | ERR2230107.contigs.RAST.CDS.3102 or ERR2230107.contigs.RAST.CDS.3104 | -
Farnesyltranstransferase (Trans, Trans, Cis-Geranylgeranyl Diphosphate-Generating) | Farnesyl diphosphate + Isopentenyl diphosphate => Diphosphate + trans,trans,cis-Geranylgeranyl diphosphate | cytosol | 2.5.1.- | ERR2230107.contigs.RAST.CDS.4596 | -

Subsystem: Cholesterol metabolism